Fatty acid degradation - Clostridium chauvoei
KEGG pathway cchv00071
Organism: Clostridium chauvoei (Prokaryotes > Bacteria > Clostridia > Clostridium)
Projected from a reference pathway through KEGG orthologs, so not all of it need apply to this organism.
Class: Metabolism > Lipid metabolism

Reactions
Hexanoyl-CoA => trans-Hex-2-enoyl-CoA. Hexanoyl-CoA + FAD <=> trans-Hex-2-enoyl-CoA + FADH2 (R04751, EC 1.3.8.1). Catalysed by butyryl-CoA dehydrogenase: BTM20_12690, BTM20_08320.
3-Oxohexanoyl-CoA <=> Butanoyl-CoA + Acetyl-CoA. Acetyl-CoA + Butanoyl-CoA <=> CoA + 3-Oxohexanoyl-CoA (R01177, EC 2.3.1.9). Catalysed by acetyl-CoA C-acetyltransferase: BTM20_12120.
Butanoyl-CoA => Crotonoyl-CoA. Butanoyl-CoA + FAD <=> FADH2 + Crotonoyl-CoA (R01175, EC 1.3.8.1). Catalysed by butyryl-CoA dehydrogenase: BTM20_12690, BTM20_08320.
Acetoacetyl-CoA <=> Acetyl-CoA. 2 Acetyl-CoA <=> CoA + Acetoacetyl-CoA (R00238, EC 2.3.1.9). Catalysed by acetyl-CoA C-acetyltransferase: BTM20_12120.
Primary alcohol <=> Aldehyde. Primary alcohol + NAD+ <=> Aldehyde + NADH + H+ (R00623, EC 1.1.1.1). Catalysed by acetaldehyde dehydrogenase / alcohol dehydrogenase: BTM20_06315.
Aldehyde <=> Fatty acid. Aldehyde + NAD+ + H2O <=> Fatty acid + NADH + H+ (R00631, EC 1.2.1.3). Catalysed by aldehyde dehydrogenase (NAD+): BTM20_12745.
